Organism: Capsicum annuum
Source: MapMan bin assignment (PLAZA 5.0)

Component APC1 (1):
CAN.G1193.3

Component APC4 (1):
CAN.G1181.24

Component APC5 (2):
CAN.G348.3, CAN.G3149.1

MapMan bin: Cell cycle organisation > mitosis and meiosis > metaphase to anaphase transition > Anaphase-Promoting Complex/Cyclosome (APC/C)-dependent ubiquitination > APC/C E3 ubiquitin protein ligase complex > platform subcomplex
Identifier: 13.3.3.1.1.1
Parent bin: Cell cycle organisation > mitosis and meiosis > metaphase to anaphase transition > Anaphase-Promoting Complex/Cyclosome (APC/C)-dependent ubiquitination > APC/C E3 ubiquitin protein ligase complex
Child terms with annotated genes: Cell cycle organisation > mitosis and meiosis > metaphase to anaphase transition > Anaphase-Promoting Complex/Cyclosome (APC/C)-dependent ubiquitination > APC/C E3 ubiquitin protein ligase complex > platform subcomplex > component APC1 (1); Cell cycle organisation > mitosis and meiosis > metaphase to anaphase transition > Anaphase-Promoting Complex/Cyclosome (APC/C)-dependent ubiquitination > APC/C E3 ubiquitin protein ligase complex > platform subcomplex > component APC4 (1); Cell cycle organisation > mitosis and meiosis > metaphase to anaphase transition > Anaphase-Promoting Complex/Cyclosome (APC/C)-dependent ubiquitination > APC/C E3 ubiquitin protein ligase complex > platform subcomplex > component APC5 (2)
